Organism: Parastrongyloides trichosuri. Proteins placed by automatic annotation (unreviewed entries).

Sub-pathway: protein N(6)-(lipoyl)lysine from octanoyl-[acyl-carrier-protein]
Step 1 of 2: lipoyl(octanoyl) transferase (EC 2.3.1.181). Genes: A0A0N5A1Y1
  octanoyl-[ACP] + L-lysyl-[protein] = N(6)-octanoyl-L-lysyl-[protein] + holo-[ACP] + H(+) [RHEA:17665]
Step 2 of 2: lipoyl synthase (EC 2.8.1.8). Genes: A0A0N4ZUD0
  [[Fe-S] cluster scaffold protein carrying a second [4Fe-4S](2+) cluster] + N(6)-octanoyl-L-lysyl-[protein] + 2 oxidized [2Fe-2S]-[ferredoxin] + 2 S-adenosyl-L-methionine + 4 H(+) = [[Fe-S] cluster scaffold protein] + N(6)-[(R)-dihydrolipoyl]-L-lysyl-[protein] + 4 Fe(3+) + 2 hydrogen sulfide + 2 5'-deoxyadenosine + 2 L-methionine + 2 reduced [2Fe-2S]-[ferredoxin] [RHEA:16585]

Pathway: protein lipoylation via endogenous pathway (protein modification) in Parastrongyloides trichosuri.
